One subsystem of EMBL GEMs Cellvibrio japonicus Ueda107, a genome-scale metabolic model of Cellvibrio japonicus Ueda107: 8 reactions and 7 genes.
The model file names no subsystems; reactions are grouped by the subsystem or pathway that their identifiers have in BiGG, VMH, KEGG or MetaCyc, so a group may be only a fragment of its pathway.

reaction | equation | compartment | EC | gene rule | PMID
Acetyl-CoA synthetase | Acetate + ATP + CoA => Acetyl-CoA + AMP + Diphosphate | cytosol | 6.2.1.1 | WP_012488553.1 | -
Acetaldehyde dehydrogenase (acetylating) | Acetaldehyde + CoA + NAD+ <=> Acetyl-CoA + H+ + NADH | cytosol | 1.2.1.10 | WP_012487158.1 | -
Alcohol dehydrogenase (ethanol) | Ethanol + NAD+ <=> Acetaldehyde + H+ + NADH | cytosol | 1.1.1.71 | WP_012488916.1 | -
Aldose reductase (acetol) | Acetol + H+ + NADPH => (S)-Propane-1,2-diol + NADP+ | cytosol | - | - | -
D-Lactaldehyde NAD+ oxidoreductase (glutathione-formylating) | Reduced glutathione + D-Lactaldehyde + NAD+ <=> H+ + (R)-S-Lactoylglutathione + NADH | cytosol | - | WP_012488916.1 | -
D-lactate dehydrogenase | D-Lactate + NAD+ <=> H+ + NADH + Pyruvate | cytosol | 1.1.1.28 | WP_012487230.1 | -
Sodium transport out via ABC system | ATP [cytosol] + H2O [cytosol] + Sodium [cytosol] => ADP [cytosol] + H+ [cytosol] + Phosphate [cytosol] + Sodium [extracellular space] | several | 3.6.3.15, 3.6.3.7 | WP_012486282.1 and WP_012486283.1 | -
Oxaloacetate decarboxylase | H+ + Oxaloacetate => CO2 + Pyruvate | cytosol | 4.1.1.3 | WP_012486988.1 | -

Genes: WP_012487158.1, WP_012488553.1, WP_012488916.1, WP_012487230.1, WP_012486282.1, WP_012486283.1, WP_012486988.1

Subsystem: Pyruvate metabolism